Organism: Triticum aestivum
Source: MapMan bin assignment (PLAZA 5.0)

Genes assigned to this bin (9):
- LOC123069788 (gamma carbonic anhydrase 1, mitochondrial)
- LOC123061166 (gamma carbonic anhydrase 1, mitochondrial)
- LOC123151596 (gamma carbonic anhydrase 1, mitochondrial)
- LOC123051881 (gamma carbonic anhydrase 2, mitochondrial)
- LOC123044001 (gamma carbonic anhydrase 2, mitochondrial)
- LOC123156481 (gamma carbonic anhydrase 1, mitochondrial)
- LOC123167714 (gamma carbonic anhydrase 1, mitochondrial)
- TraesCS3D03G0450100
- LOC123187757 (gamma carbonic anhydrase 2, mitochondrial)

MapMan bin: Cellular respiration > oxidative phosphorylation > NADH dehydrogenase complex > non-core modules > carbonic anhydrase component (gamma-CA)
Identifier: 2.4.1.4.10
Parent bin: Cellular respiration > oxidative phosphorylation > NADH dehydrogenase complex > non-core modules
